Starch and sucrose metabolism - Scomber japonicus (chub mackerel)
KEGG pathway sjo00500
Organism: Scomber japonicus (chub mackerel) (Eukaryotes > Animals > Fishes > other Teleostei)
Derived from the reference map by orthology, which does not show that the pathway is active here.
Class: Metabolism > Carbohydrate metabolism

## Glycogen biosynthesis, glucose-1P => glycogen/starch (module M00854, complete in this genome)
1. D-Glucose 1-phosphate => UDP-glucose. UTP + D-Glucose 1-phosphate <=> Diphosphate + UDP-glucose (R00289, EC 2.7.7.9). Catalysed by UTP--glucose-1-phosphate uridylyltransferase: ugp2b (128372737), 128376768.
2. UDP-glucose => Amylose. UDP-glucose + Amylose <=> UDP + Amylose (R00292, EC 2.4.1.11). Catalysed by glycogen synthase: gys2 (128353274), gys1 (128378731); glycogenin: gyg2 (128354487), 128375189, 128382622.
3. From the substrate of step 1: D-Glucose 1-phosphate => ADP-glucose. Reaction R00948. No gene is listed for this step.
4. ADP-glucose => Amylose. Reaction R02421. No gene is listed for this step.
5. Amylose <=> Starch (R02110, EC 2.4.1.18). Catalysed by 1,4-alpha-glucan branching enzyme: gbe1b (128360560).

## Glycogen degradation, glycogen => glucose-6P (module M00855, complete in this genome)
1. Starch => D-Glucose 1-phosphate. Starch + Orthophosphate <=> Amylose + D-Glucose 1-phosphate (R02111, EC 2.4.1.1). Catalysed by glycogen phosphorylase: pygma (128371369), pygl (128374866), pygmb (128384310); glycogen debranching enzyme: agla (128368814), 128382386.
2. D-Glucose 1-phosphate <=> D-Glucose 6-phosphate (R08639, EC 5.4.2.2). Catalysed by phosphoglucomutase: pgm1 (128361693), 128368550.

## Further reactions
* D-Glucose => D-Glucose 6-phosphate. ATP + D-Glucose <=> ADP + D-Glucose 6-phosphate (R00299, EC 2.7.1.1, 2.7.1.2). Catalysed by hexokinase: hk1 (128363342), 128363349, hk2 (128364326), 128375345; glucokinase: gck (128365387).
* D-Glucose 6-phosphate => D-Glucose. D-Glucose 6-phosphate + H2O <=> D-Glucose + Orthophosphate (R00303, EC 3.1.3.9). Catalysed by glucose-6-phosphatase: 128368375, 128378640, g6pc3 (128380887), g6pc1a.2 (128381504), g6pc1a.1 (128381507).
* alpha,alpha-Trehalose => D-Glucose. alpha,alpha-Trehalose + H2O <=> 2 D-Glucose (R00010, EC 3.2.1.28). Catalysed by alpha,alpha-trehalase: treh (128360500).
* D-Glucose 6-phosphate <=> D-Fructose 6-phosphate (R00771, EC 5.3.1.9). Catalysed by glucose-6-phosphate isomerase: gpib (128378750).
* D-Glucose 1-phosphate => alpha-D-Glucose 1,6-bisphosphate. 3-Phospho-D-glyceroyl phosphate + D-Glucose 1-phosphate <=> 3-Phospho-D-glycerate + alpha-D-Glucose 1,6-bisphosphate (R01660, EC 2.7.1.106). Catalysed by glucose-1,6-bisphosphate synthase: pgm2l1 (128360078).
* Cellobiose => D-Glucose. Cellobiose + H2O <=> 2 D-Glucose (R00306, EC 3.2.1.21). Catalysed by beta-glucosidase: gba3 (128383815).
* Cellodextrin => Cellobiose + D-Glucose. Cellodextrin + (n-2) H2O <=> (n-2) D-Glucose + Cellobiose (R02887, EC 3.2.1.21). Catalysed by beta-glucosidase: gba3.
* Starch => D-Glucose. Starch + H2O <=> D-Glucose + Starch (R01790, EC 3.2.1.3). Catalysed by maltase-glucoamylase: si (128360105).
* Starch <=> Dextrin + Maltose (R02112, EC 3.2.1.1). Catalysed by alpha-amylase: amy2a (128368591).
* Maltose => D-Glucose. Maltose + H2O <=> 2 D-Glucose (R00028, EC 3.2.1.20). Catalysed by maltase-glucoamylase: si; lysosomal alpha-glucosidase: gaa2 (128367499), gaa (128378480); neutral alpha-glucosidase C: ganc (128375074).
* Dextrin => D-Glucose. Dextrin + H2O <=> D-Glucose + Dextrin (R01791, EC 3.2.1.3). Catalysed by maltase-glucoamylase: si.
* Maltodextrin => Maltose. Maltodextrin + H2O <=> Maltose (R11262, EC 3.2.1.1). Catalysed by alpha-amylase: amy2a.
* UDP-glucose => D-Glucose 1-phosphate. UDP-glucose + H2O <=> UMP + D-Glucose 1-phosphate (R00287, EC 3.6.1.9). Catalysed by ectonucleotide pyrophosphatase/phosphodiesterase family member 1/3: 128374592, enpp1 (128377220).
* Sucrose => D-Glucose + D-Fructose. Sucrose + H2O <=> D-Fructose + D-Glucose (R00801, EC 3.2.1.20). Catalysed by maltase-glucoamylase: si; lysosomal alpha-glucosidase: gaa2, gaa; neutral alpha-glucosidase C: ganc.
* D-Fructose => D-Fructose 6-phosphate. ATP + D-Fructose <=> ADP + D-Fructose 6-phosphate (R00760, EC 2.7.1.1). Catalysed by hexokinase: hk1, 128363349, hk2, 128375345.
* beta-D-Glucoside => D-Glucose. beta-D-Glucoside + H2O <=> D-Glucose + ROH (R03527, EC 3.2.1.21). Catalysed by beta-glucosidase: gba3.

## Other genes on the map
* pgm2 (128374351): phosphoglucomutase-2 [K15779; EC 5.4.2.2, 5.4.2.7]

## Modules complete in this genome
* Glycogen degradation, glycogen => glucose-6P (M00855)
* Glycogen biosynthesis, glucose-1P => glycogen/starch (M00854)
